L-tryptophan degradation via kynurenine pathway in Thalassobacillus cyri

Class: Amino-acid degradation. Proteins placed by automatic annotation (unreviewed entries).

Sub-pathway: L-kynurenine from L-tryptophan
Step 1 of 2: tryptophan 2,3-dioxygenase (EC 1.13.11.11). Genes: kynA (SAMN05421743_102389, A0A1H3YAG0)
  L-tryptophan + O2 = N-formyl-L-kynurenine [RHEA:24536]
Step 2 of 2: arylformamidase (EC 3.5.1.9). Genes: kynB (SAMN05421743_107177, A0A1H4DK36)
  N-formyl-L-kynurenine + H2O = L-kynurenine + formate + H(+) [RHEA:13009]
